# Nutrient uptake > metal homeostasis > iron > chelation-based strategy uptake > phytosiderophore biosynthesis > nicotianamine synthase

Organism: Panicum hallii
Source: MapMan bin assignment (PLAZA 5.0)

Genes assigned to this bin (3):
- Pahal.9G042500
- Pahal.2G496500
- Pahal.9G491400

Identifier: 25.4.2.2.1.1
Parent bin: Nutrient uptake > metal homeostasis > iron > chelation-based strategy uptake > phytosiderophore biosynthesis
